Isoprenoid biosynthesis in Lacipirellula parvula PX69

Genome GCF_009177095.1 (Planctomycetota); 9 of 18 orthologous groups present.

- GlpA, Glycerol-3-phosphate dehydrogenase (COG0578; EC 1.1.5.3): PLANPX_RS00400 (WP_152096815.1, 517 aa)
  a quinone + sn-glycerol 3-phosphate = dihydroxyacetone phosphate + a quinol
- GldA, Glycerol dehydrogenase (COG0371; EC 1.1.1.6): PLANPX_RS00380 (WP_152096811.1, 449 aa)
  glycerol + NAD(+) = dihydroxyacetone + NADH + H(+)
- Dxr, 1-deoxy-D-xylulose 5-phosphate reductoisomerase (COG0743; EC 1.1.1.267): PLANPX_RS24985 (WP_152101353.1, 387 aa)
  2-C-methyl-D-erythritol 4-phosphate + NADP(+) = 1-deoxy-D-xylulose 5-phosphate + NADPH + H(+)
- IspA, Geranylgeranyl pyrophosphate synthase (COG0142; EC 2.5.1.10): PLANPX_RS05400 (WP_152097746.1, 334 aa), PLANPX_RS16285 (WP_152099752.1, 300 aa)
  isopentenyl diphosphate + (2E)-geranyl diphosphate = (2E,6E)-farnesyl diphosphate + diphosphate
- IspD, 2-C-methyl-D-erythritol 4-phosphate cytidylyltransferase (COG1211; EC 2.7.7.60): PLANPX_RS07595 (WP_152098149.1, 247 aa)
  2-C-methyl-D-erythritol 4-phosphate + CTP + H(+) = 4-CDP-2-C-methyl-D-erythritol + diphosphate
- IspE, 4-diphosphocytidyl-2-C-methyl-D-erythritol 2-phosphate synthase (COG1947; EC 2.7.1.148): PLANPX_RS04565 (WP_172991868.1, 308 aa)
  4-CDP-2-C-methyl-D-erythritol + ATP = 4-CDP-2-C-methyl-D-erythritol 2-phosphate + ADP + H(+)
- IspF, 2-C-methyl-D-erythritol 2,4-cyclodiphosphate synthase (COG0245; EC 4.6.1.12): PLANPX_RS22120 (WP_152100830.1, 164 aa)
  4-CDP-2-C-methyl-D-erythritol 2-phosphate = 2-C-methyl-D-erythritol 2,4-cyclic diphosphate + CMP
- IspG, 4-hydroxy-3-methylbut-2-enyl diphosphate synthase IspG/GcpE (COG0821; EC 1.17.7.1;EC 1.17.7.3): PLANPX_RS10320 (WP_152098653.1, 378 aa)
  (2E)-4-hydroxy-3-methylbut-2-enyl diphosphate + 2 oxidized [2Fe-2S]-[ferredoxin] + H2O = 2-C-methyl-D-erythritol 2,4-cyclic diphosphate + 2 reduced [2Fe-2S]-[ferredoxin] + H(+); (2E)-4-hydroxy-3-methylbut-2-enyl diphosphate + oxidized [flavodoxin] + H2O + 2 H(+) = 2-C-methyl-D-erythritol 2,4-cyclic diphosphate + reduced [flavodoxin]
- IspH, 4-Hydroxy-3-methylbut-2-enyl diphosphate reductase IspH (COG0761; EC 1.17.7.4): PLANPX_RS20000 (WP_152100439.1, 320 aa)
  (1) isopentenyl diphosphate + 2 oxidized [2Fe-2S]-[ferredoxin] + H2O = (2E)-4-hydroxy-3-methylbut-2-enyl diphosphate + 2 reduced [2Fe-2S]-[ferredoxin] + 2 H(+). (2) dimethylallyl diphosphate + 2 oxidized [2Fe-2S]-[ferredoxin] + H2O = (2E)-4-hydroxy-3-methylbut-2-enyl diphosphate + 2 reduced [2Fe-2S]-[ferredoxin] + 2 H(+)
Not found in this genome: GpsA (COG0240), DAK1 (COG2376), PksG (COG3425), HMG1 (COG1257), ERG12 (COG1577), ERG8 (COG3890), MVD1 (COG3407), Idi (COG1443), LldD (COG1304)
